# Folate biosynthesis - Algoriphagus sanaruensis
KEGG pathway alm00790
Organism: Algoriphagus sanaruensis (Prokaryotes > Bacteria > Bacteroidota > Algoriphagus)
Derived from the reference map by orthology, which does not show that the pathway is active here.
Class: Metabolism > Metabolism of cofactors and vitamins

## Tetrahydrofolate biosynthesis, GTP => THF (module M00126, partly present)
1) GTP => Formamidopyrimidine nucleoside triphosphate. GTP + H2O <=> Formamidopyrimidine nucleoside triphosphate (R00428, EC 3.5.4.16). Catalysed by GTP cyclohydrolase IA: AO498_06810.
2) Formamidopyrimidine nucleoside triphosphate => 2,5-Diaminopyrimidine nucleoside triphosphate. Formamidopyrimidine nucleoside triphosphate + H2O <=> 2,5-Diaminopyrimidine nucleoside triphosphate + Formate (R05046, EC 3.5.4.16). Catalysed by GTP cyclohydrolase IA: AO498_06810.
3) 2,5-Diaminopyrimidine nucleoside triphosphate <=> 2,5-Diamino-6-(5'-triphosphoryl-3',4'-trihydroxy-2'-oxopentyl)-amino-4-oxopyrimidine (R05048, EC 3.5.4.16). Catalysed by GTP cyclohydrolase IA: AO498_06810.
4) 2,5-Diamino-6-(5'-triphosphoryl-3',4'-trihydroxy-2'-oxopentyl)-amino-4-oxopyrimidine => 7,8-Dihydroneopterin 3'-triphosphate. 7,8-Dihydroneopterin 3'-triphosphate + H2O <=> 2,5-Diamino-6-(5'-triphosphoryl-3',4'-trihydroxy-2'-oxopentyl)-amino-4-oxopyrimidine (R04639, EC 3.5.4.16). Catalysed by GTP cyclohydrolase IA: AO498_06810.
5) 7,8-Dihydroneopterin 3'-triphosphate => Dihydroneopterin phosphate. Reaction R04638. No gene is listed for this step.
6) Dihydroneopterin phosphate => 7,8-Dihydroneopterin. Reaction R04621. No gene is listed for this step.
7) 7,8-Dihydroneopterin => 6-(Hydroxymethyl)-7,8-dihydropterin. 7,8-Dihydroneopterin <=> Glycolaldehyde + 6-(Hydroxymethyl)-7,8-dihydropterin (R03504, EC 4.1.2.25). Catalysed by 7,8-dihydroneopterin aldolase/epimerase/oxygenase: AO498_07695.
8) 6-(Hydroxymethyl)-7,8-dihydropterin => 6-Hydroxymethyl-7,8-dihydropterin diphosphate. ATP + 6-(Hydroxymethyl)-7,8-dihydropterin <=> AMP + 6-Hydroxymethyl-7,8-dihydropterin diphosphate (R03503, EC 2.7.6.3). Catalysed by 2-amino-4-hydroxy-6-hydroxymethyldihydropteridine diphosphokinase: AO498_16160.
9) From the product of step 7: 6-(Hydroxymethyl)-7,8-dihydropterin => Dihydropteroate. 6-(Hydroxymethyl)-7,8-dihydropterin + 4-Aminobenzoate <=> Dihydropteroate + H2O (R03066, EC 2.5.1.15). Catalysed by dihydropteroate synthase: AO498_06890.
10) From the product of step 8: 6-Hydroxymethyl-7,8-dihydropterin diphosphate => Dihydropteroate. 6-Hydroxymethyl-7,8-dihydropterin diphosphate + 4-Aminobenzoate <=> Diphosphate + Dihydropteroate (R03067, EC 2.5.1.15). Catalysed by dihydropteroate synthase: AO498_06890.
11) Dihydropteroate => Dihydrofolate. ATP + Dihydropteroate + L-Glutamate <=> ADP + Orthophosphate + Dihydrofolate (R02237, EC 6.3.2.12, 6.3.2.17). Catalysed by dihydrofolate synthase / folylpolyglutamate synthase: AO498_10575.
12) Dihydrofolate <=> Tetrahydrofolate. Tetrahydrofolate + NAD+ <=> Dihydrofolate + NADH + H+ (R00936, EC 1.5.1.3). Catalysed by dihydrofolate reductase: AO498_12855. Alternatively: Tetrahydrofolate + NADP+ <=> Dihydrofolate + NADPH + H+ (R00939, EC 1.5.1.3). Catalysed by dihydrofolate reductase: AO498_12855.

## PreQ1 biosynthesis, GTP => 7-Aminomethyl-7-deazaguanine (module M00988, partly present)
1) GTP => Formamidopyrimidine nucleoside triphosphate. Reaction R00428 (AO498_06810), as in step 1 of module M00126.
2) Formamidopyrimidine nucleoside triphosphate => 2,5-Diaminopyrimidine nucleoside triphosphate. Reaction R05046 (AO498_06810), as in step 2 of module M00126.
3) 2,5-Diaminopyrimidine nucleoside triphosphate => 2,5-Diamino-6-(5'-triphosphoryl-3',4'-trihydroxy-2'-oxopentyl)-amino-4-oxopyrimidine. Reaction R05048 (AO498_06810), as in step 3 of module M00126.
4) 2,5-Diamino-6-(5'-triphosphoryl-3',4'-trihydroxy-2'-oxopentyl)-amino-4-oxopyrimidine => 7,8-Dihydroneopterin 3'-triphosphate. Reaction R04639 (AO498_06810), as in step 4 of module M00126.
5) 7,8-Dihydroneopterin 3'-triphosphate => 6-Carboxy-5,6,7,8-tetrahydropterin. 7,8-Dihydroneopterin 3'-triphosphate + H2O <=> 6-Carboxy-5,6,7,8-tetrahydropterin + Acetaldehyde + Triphosphate (R09959, EC 4.1.2.50). Catalysed by 6-pyruvoyltetrahydropterin/6-carboxytetrahydropterin synthase: AO498_07955, AO498_06805.
6) 6-Carboxy-5,6,7,8-tetrahydropterin => 7-Carboxy-7-carbaguanine. 6-Carboxy-5,6,7,8-tetrahydropterin <=> 7-Carboxy-7-carbaguanine + Ammonia (R10002, EC 4.3.99.3). Catalysed by 7-carboxy-7-deazaguanine synthase: AO498_07915.
7) 7-Carboxy-7-carbaguanine => 7-Cyano-7-carbaguanine. Reaction R09978. No gene is listed for this step.
8) 7-Cyano-7-carbaguanine => 7-Aminomethyl-7-carbaguanine. Reaction R07605. No gene is listed for this step.

## Molybdenum cofactor biosynthesis, GTP => molybdenum cofactor (module M00880, partly present)
1) GTP => (8S)-3',8-Cyclo-7,8-dihydroguanosine 5'-triphosphate. GTP + S-Adenosyl-L-methionine + Reduced acceptor <=> (8S)-3',8-Cyclo-7,8-dihydroguanosine 5'-triphosphate + 5'-Deoxyadenosine + L-Methionine + Acceptor (R09394, EC 4.1.99.22). Catalysed by GTP 3',8-cyclase: AO498_08910.
2) (8S)-3',8-Cyclo-7,8-dihydroguanosine 5'-triphosphate => Precursor Z. (8S)-3',8-Cyclo-7,8-dihydroguanosine 5'-triphosphate + H2O <=> Precursor Z + Diphosphate (R11372, EC 4.6.1.17). Catalysed by cyclic pyranopterin monophosphate synthase: AO498_15630.
3) Precursor Z => Molybdopterin. Precursor Z + 2 Thiocarboxy-[sulfur-carrier protein] <=> Molybdopterin + 2 Sulfur-carrier protein (R09395, EC 2.8.1.12). Catalysed by molybdopterin synthase catalytic subunit: AO498_08935.
4) Molybdopterin => Adenylated molybdopterin. Reaction R09726. No gene is listed for this step.
5) Adenylated molybdopterin => Molybdoenzyme molybdenum cofactor. Adenylated molybdopterin + Molybdate <=> Molybdoenzyme molybdenum cofactor + AMP + H2O (R09735, EC 2.10.1.1). Catalysed by molybdopterin molybdotransferase: AO498_08915.

## Further reactions
- GTP => 2,5-Diamino-6-(5-phospho-D-ribosylamino)pyrimidin-4(3H)-one. GTP + 4 H2O <=> Formate + 2,5-Diamino-6-(5-phospho-D-ribosylamino)pyrimidin-4(3H)-one + 2 Orthophosphate (R00425, EC 3.5.4.25). Catalysed by 3,4-dihydroxy 2-butanone 4-phosphate synthase / GTP cyclohydrolase II: AO498_12515.
- 7,8-Dihydroneopterin 3'-triphosphate => 6-Pyruvoyltetrahydropterin. 7,8-Dihydroneopterin 3'-triphosphate <=> 6-Pyruvoyltetrahydropterin + Triphosphate (R04286, EC 4.2.3.12). Catalysed by 6-pyruvoyltetrahydropterin/6-carboxytetrahydropterin synthase: AO498_07955, AO498_06805.
- 7,8-Dihydroneopterin => 7,8-Dihydroxanthopterin. 7,8-Dihydroneopterin + Oxygen <=> 7,8-Dihydroxanthopterin + Formate + Glycolaldehyde (R11037, EC 1.13.11.81). Catalysed by 7,8-dihydroneopterin aldolase/epimerase/oxygenase: AO498_07695.
- 7,8-Dihydroneopterin <=> 7,8-Dihydromonapterin (R11073, EC 5.1.99.8). Catalysed by 7,8-dihydroneopterin aldolase/epimerase/oxygenase: AO498_07695.
- Dihydrofolate <=> Folate. Dihydrofolate + NAD+ <=> Folate + NADH + H+ (R02235, EC 1.5.1.3). Catalysed by dihydrofolate reductase: AO498_12855.
- Folate => Tetrahydrofolate. Tetrahydrofolate + 2 NAD+ <=> Folate + 2 NADH + 2 H+ (R00937, EC 1.5.1.3). Catalysed by dihydrofolate reductase: AO498_12855.
- Tetrahydrofolate <=> THF-L-glutamate. ATP + Tetrahydrofolate + L-Glutamate <=> ADP + Orthophosphate + THF-L-glutamate (R00942, EC 6.3.2.17). Catalysed by dihydrofolate synthase / folylpolyglutamate synthase: AO498_10575.
- Folate => Tetrahydrofolate. Tetrahydrofolate + 2 NADP+ <=> Folate + 2 NADPH + 2 H+ (R00940, EC 1.5.1.3). Catalysed by dihydrofolate reductase: AO498_12855.
- Dihydrofolate <=> Folate. Dihydrofolate + NADP+ <=> Folate + NADPH + H+ (R02236, EC 1.5.1.3). Catalysed by dihydrofolate reductase: AO498_12855.
- Tetrahydrobiopterin => 4a-Hydroxytetrahydrobiopterin. L-Phenylalanine + Tetrahydrobiopterin + Oxygen <=> L-Tyrosine + 4a-Hydroxytetrahydrobiopterin (R07211, EC 1.14.16.1). Catalysed by phenylalanine-4-hydroxylase: AO498_14490.
- 4a-Hydroxytetrahydrobiopterin => Dihydrobiopterin. 4a-Hydroxytetrahydrobiopterin <=> Dihydrobiopterin + H2O (R04734, EC 4.2.1.96). Catalysed by 4a-hydroxytetrahydrobiopterin dehydratase: AO498_02215.
- 7,8-Dihydrobiopterin => Tetrahydrobiopterin. Tetrahydrobiopterin + NADP+ <=> 7,8-Dihydrobiopterin + NADPH + H+ (R11765, EC 1.5.1.3). Catalysed by dihydrofolate reductase: AO498_12855.
- Molybdoenzyme molybdenum cofactor => Cytidylyl molybdenum cofactor. Molybdoenzyme molybdenum cofactor + CTP <=> Cytidylyl molybdenum cofactor + Diphosphate (R11582, EC 2.7.7.76). Catalysed by molybdenum cofactor cytidylyltransferase: AO498_11720.
- THF-polyglutamate <=> THF-polyglutamate. ATP + THF-polyglutamate(n) + L-Glutamate <=> ADP + Orthophosphate + THF-polyglutamate(n+1) (R04241, EC 6.3.2.17). Catalysed by dihydrofolate synthase / folylpolyglutamate synthase: AO498_10575.
